nitric oxide biosynthesis II (mammals)

Organism: Corchorus capsularis
Source: CcapsularisCyc enzyme list, placed on PMN pathways by enzyme name (computationally predicted pathway/genome database)

Steps:
1. 2 L-arginine + 3 NADPH + H+ + 4 dioxygen => 2 L-citrulline + 2 nitric oxide + 3 NADP+ + 4 H2O (EC 1.14.13.39; NITRIC-OXIDE-SYNTHASE-RXN)
   enzyme: nitric oxide synthase, encoded by CCACVL1_18380, CCACVL1_20010, CCACVL1_01550, CCACVL1_14836
   follows step 3
2. L-aspartate + L-citrulline + ATP => H+ + L-arginino-succinate + diphosphate + AMP (EC 6.3.4.5; ARGSUCCINSYN-RXN)
   enzyme: argininosuccinate synthase, encoded by CCACVL1_11028, CCACVL1_11027
3. L-arginino-succinate => L-arginine + fumarate (EC 4.3.2.1; ARGSUCCINLYA-RXN)
   enzyme: argininosuccinate lyase, encoded by CCACVL1_30269

Genes (7): CCACVL1_18380, CCACVL1_20010, CCACVL1_01550, CCACVL1_14836, CCACVL1_11028, CCACVL1_11027, CCACVL1_30269

Identifier: PWY-4983
Synonyms: L-citrulline-NO cycle; L-citrulline-nitric oxide cycle
Pathway class: L-arginine Degradation; Nitric Oxide Biosynthesis; L-arginine Biosynthesis
Evidence in the reference record: computational

Summary (from the reference record of this pathway):
General background: The metabolism of L-arginine comprises various pathways that overlap and interconnect with each other such as the arginine biosynthesis II (acetyl cycle), urea cycle and the citrulline-nitric oxide cycle (this pathway). Nitric oxide (NO), the main product of this cycle, has been established for some time as a unique type of biological messenger in animal cells [PMID 17513437]. Moreover, also plants have been shown to produce NO in a variety of biochemical and chemical processes. NO has been reported to play an important role in signal transduction pathways and is included in such vital physiological responses as modulation of hormonal, wounding and defense responses, and regulation of cell death [PMID 11286923] [PMID 15231269]. About the pathway: The biosynthesis of NO in both plants and animals is primarily catalyzed by nitric oxide synthase (NOS). The debate whether or not NOS exists and operates in plants is ongoing. However, a nitric oxide synthase (AtNOS1) producing NO while converting L-arginine to citrulline has been identified and partially characterized in Arabidopsis thaliana [PMID 14526079]. Nevertheless, the controversies about the enzyme [PMID 17030145] demands further investigation to shed light on biosynthesis and regulation of NO production in plants. Argininosuccinate synthetase (ASS, EC 6.3.4.5) catalyses the condensation of citrulline and aspartate to form argininosuccinate, the immediate precursor of arginine. This enzyme has not yet been identified in Arabidopsis thaliana but the presence of argininosuccinate in Arabidopsis substantiates the existence of the reaction. The final step, the reversible conversion of argininosuccinate to arginate and fumarate catalyzed by the argininosuccinate lyase has been demonstrated in Arabidopsis; the enzyme was partially purified and characterized from Arabidopsis leaves [PMID 17651442]. This enzyme, together with argininosuccinate synthetase is also constituent of the arginine biosynthesis and the urea cycle indicating the complex regulation of these pathways in plants.
